Pathway: Viral life cycle - HIV-1 - Leptonychotes weddellii (Weddell seal)
KEGG pathway lww03250
Organism: Leptonychotes weddellii (Weddell seal) (Eukaryotes > Animals > Mammals > Carnivora)
The steps and any description are KEGG's general ones. This genome's genes are matched to them by orthology.
Class: Genetic Information Processing > Information processing in viruses

Interactions and regulation (reference wiring, genes placed by orthology):
HGS binds TSG101.
TNPO3 binds CPSF6/CPSF7.
CPSF6/CPSF7 binds TNPO3.
AFF4 binds CDK9, CCNT2/CCNT1, ELL3/ELL2/ELL and MLLT1/MLLT3.
CDK9 phosphorylates NELFA/NELFB/NELFCD and SUPT5H.

Genes:
FURIN (102745633): furin [K01349; EC 3.4.21.75]
CDK9 (102726326): cyclin-dependent kinase 9 [K02211; EC 2.7.11.22, 2.7.11.23]
CCR5 (102744296): C-C chemokine receptor type 5 [K04180]
CXCR4 (102747594): C-X-C chemokine receptor type 4 [K04189]
CREBBP (102747427): CREB-binding protein [K04498; EC 2.3.1.48]
EP300 (102749228): histone acetyltransferase p300 [K04498; EC 2.3.1.48]
KAT2A (102743507): histone acetyltransferase KAT2A isoform X4 [K06062; EC 2.3.1.48]
KAT2B (102746543): histone acetyltransferase KAT2B [K06062; EC 2.3.1.48]
CD4 (102731984): T-cell surface glycoprotein CD4 isoform X1 [K06454]
BST2 (102739240): bone marrow stromal antigen 2 [K06731]
RAN (102726915): GTP-binding nuclear protein Ran [K07936]
102738950: GTP-binding nuclear protein Ran [K07936]
PIN1 (102738497): peptidyl-prolyl cis-trans isomerase NIMA-interacting 1 [K09578; EC 5.2.1.8]
MAP1B (102728075): microtubule-associated protein 1 [K10429]
MAP1S (102728393): microtubule-associated protein 1 [K10429]
MAP1A (102738658): microtubule-associated protein 1 [K10429]
SMARCB1 (102735821): SWI/SNF-related matrix-associated actin-dependent regulator of chromatin subfamily B member 1 [K11648]
102749113: E3 SUMO-protein ligase RanBP2 [K12172; EC 2.3.2.-]
HGS (102736601): hepatocyte growth factor-regulated tyrosine kinase substrate [K12182]
TSG101 (102737530): ESCRT-I complex subunit TSG101 [K12183]
CHMP4A (102726002): charged multivesicular body protein 4A/B [K12194]
CHMP4B (102730495): charged multivesicular body protein 4A/B [K12194]
102746777: charged multivesicular body protein 4A/B [K12194]
CHMP6 (102742080): charged multivesicular body protein 6 [K12195]
VPS4A (102726859): vacuolar protein-sorting-associated protein 4 [K12196]
VPS4B (102743013): vacuolar protein-sorting-associated protein 4 [K12196]
PDCD6IP (102740985): programmed cell death 6-interacting protein [K12200]
NUP153 (102742540): nuclear pore complex protein Nup153 [K14296]
CPSF6 (102728252): cleavage and polyadenylation specificity factor subunit 6/7 [K14398]
CPSF7 (102738056): cleavage and polyadenylation specificity factor subunit 6/7 [K14398]
102729981: interferon-induced GTP-binding protein Mx2-like [K14754]
MX1 (102730286): interferon-induced GTP-binding protein Mx1-like [K14754]
102734798: interferon-induced GTP-binding protein Mx1 [K14754]
MX2 (102735693): interferon-induced GTP-binding protein Mx2 [K14754]
SUPT5H (102740215): transcription elongation factor SPT5 [K15172]
NELFA (102744741): negative elongation factor A [K15179]
NELFB (102735870): negative elongation factor B [K15180]
NELFCD (102743422): negative elongation factor C/D [K15181]
ELL3 (102732924): RNA polymerase II elongation factor ELL [K15183]
ELL2 (102737875): RNA polymerase II elongation factor ELL [K15183]
ELL (102750975): RNA polymerase II elongation factor ELL [K15183]
AFF4 (102748161): AF4/FMR2 family member 4 [K15185]
MLLT1 (102731541): YEATS domain-containing protein 1/3 [K15187]
MLLT3 (102750908): YEATS domain-containing protein 1/3 [K15187]
CCNT2 (102726907): cyclin T [K15188]
CCNT1 (102734332): cyclin T [K15188]
TNPO3 (102739831): transportin-3 [K15436]
BICD2 (102736646): protein bicaudal D [K18739]
BICD1 (102744096): protein bicaudal D [K18739]
APOBEC3H (102750772): C->U-editing enzyme APOBEC3 [K18750; EC 3.5.4.-]
SAMHD1 (102736262): deoxynucleoside triphosphate triphosphohydrolase SAMHD1 [K22544; EC 3.1.5.-]
PSIP1 (102735788): PC4 and SFRS1-interacting protein isoform X1 [K25057]
SERINC5 (102737665): serine incorporator 5 [K25655]
SERINC3 (102739194): serine incorporator 3 [K25661]
FEZ1 (102740301): fasciculation and elongation protein zeta-1 [K25663]
MDFIC (102739162): MyoD family inhibitor domain-containing protein [K27688]
